A KEGG organism pathway
Organism: Anaerocolumna chitinilytica (Prokaryotes > Bacteria > Clostridia > Anaerocolumna)
The steps and any description are KEGG's general ones. This genome's genes are matched to them by orthology.

Reaction sequence 1
1) D-Fructose 6-phosphate + D-Glyceraldehyde 3-phosphate <=> D-Erythrose 4-phosphate + D-Xylulose 5-phosphate (R01067, EC 2.2.1.1). Catalysed by transketolase: bsdcttw_00110, bsdcttw_12070, bsdcttw_12080.
2) D-Erythrose 4-phosphate + D-Fructose 6-phosphate <=> Sedoheptulose 7-phosphate + D-Glyceraldehyde 3-phosphate. Sedoheptulose 7-phosphate + D-Glyceraldehyde 3-phosphate <=> D-Erythrose 4-phosphate + D-Fructose 6-phosphate (R08575, EC 2.2.1.2). Catalysed by transaldolase: tal (bsdcttw_00100).
3) Sedoheptulose 7-phosphate + D-Glyceraldehyde 3-phosphate <=> D-Ribose 5-phosphate + D-Xylulose 5-phosphate (R01641, EC 2.2.1.1). Catalysed by transketolase: bsdcttw_00110, bsdcttw_12070, bsdcttw_12080.
4) D-Xylulose 5-phosphate <=> D-Ribulose 5-phosphate. D-Ribulose 5-phosphate <=> D-Xylulose 5-phosphate (R01529, EC 5.1.3.1). Catalysed by ribulose-phosphate 3-epimerase: rpe1 (bsdcttw_32380).
5) D-Ribulose 5-phosphate <=> D-Ribose 5-phosphate. D-Ribose 5-phosphate <=> D-Ribulose 5-phosphate (R01056, EC 5.3.1.6). Catalysed by ribose 5-phosphate isomerase B: rpiB (bsdcttw_03080).

Reaction sequence 2 (genes listed for only part of it)
1) beta-D-Glucose 6-phosphate => D-Glucono-1,5-lactone 6-phosphate. Reaction R02736 or R10907. No gene is listed for this step.
2) D-Glucono-1,5-lactone 6-phosphate => 6-Phospho-D-gluconate. D-Glucono-1,5-lactone 6-phosphate + H2O <=> 6-Phospho-D-gluconate (R02035, EC 3.1.1.31). Catalysed by 6-phosphogluconolactonase: bsdcttw_08570.
3) 6-Phospho-D-gluconate => D-Ribulose 5-phosphate. Reaction R01528 or R10221. No gene is listed for this step.
4) D-Ribulose 5-phosphate <=> D-Xylulose 5-phosphate. Reaction R01529 (rpe1), as in step 4 of reaction sequence 1.
5) From the product of step 3: D-Ribulose 5-phosphate <=> D-Ribose 5-phosphate. Reaction R01056 (rpiB), as in step 5 of reaction sequence 1.
6) D-Ribose 5-phosphate + D-Xylulose 5-phosphate <=> Sedoheptulose 7-phosphate + D-Glyceraldehyde 3-phosphate. Reaction R01641 (bsdcttw_00110, bsdcttw_12070, bsdcttw_12080), as in step 3 of reaction sequence 1.
7) Sedoheptulose 7-phosphate + D-Glyceraldehyde 3-phosphate <=> D-Erythrose 4-phosphate + D-Fructose 6-phosphate. Reaction R08575 (tal), as in step 2 of reaction sequence 1.
8) D-Erythrose 4-phosphate + D-Xylulose 5-phosphate <=> D-Fructose 6-phosphate + D-Glyceraldehyde 3-phosphate. Reaction R01067 (bsdcttw_00110, bsdcttw_12070, bsdcttw_12080), as in step 1 of reaction sequence 1.
9) D-Fructose 6-phosphate <=> alpha-D-Glucose 6-phosphate. alpha-D-Glucose 6-phosphate <=> D-Fructose 6-phosphate (R13199, EC 5.3.1.9). Catalysed by glucose-6-phosphate isomerase: pgi (bsdcttw_00650).
10) alpha-D-Glucose 6-phosphate <=> beta-D-Glucose 6-phosphate (R02739, EC 5.3.1.9). Catalysed by glucose-6-phosphate isomerase: pgi.

Reaction sequence 3 (genes listed for only part of it)
1) D-Ribulose 5-phosphate + Formaldehyde <=> D-arabino-Hex-3-ulose 6-phosphate. Reaction R05338. No gene is listed for this step.
2) D-arabino-Hex-3-ulose 6-phosphate <=> D-Fructose 6-phosphate. Reaction R05339. No gene is listed for this step.
3) D-Fructose 6-phosphate => D-Fructose 1,6-bisphosphate. ATP + D-Fructose 6-phosphate <=> ADP + D-Fructose 1,6-bisphosphate (R00756, EC 2.7.1.11). Catalysed by 6-phosphofructokinase 1: pfkA (bsdcttw_42300); ATP-dependent phosphofructokinase / diphosphate-dependent phosphofructokinase: pfp (bsdcttw_48830).
4) D-Fructose 1,6-bisphosphate <=> D-Glyceraldehyde 3-phosphate. D-Fructose 1,6-bisphosphate <=> Glycerone phosphate + D-Glyceraldehyde 3-phosphate (R01068, EC 4.1.2.13). Catalysed by fructose-bisphosphate aldolase, class II: bsdcttw_44190.

Further reactions
* D-Ribose 5-phosphate <=> 5-Phospho-alpha-D-ribose 1-diphosphate. ATP + D-Ribose 5-phosphate <=> AMP + 5-Phospho-alpha-D-ribose 1-diphosphate (R01049, EC 2.7.6.1). Catalysed by ribose-phosphate pyrophosphokinase: bsdcttw_28240, bsdcttw_47330.
* 2-Dehydro-3-deoxy-D-gluconate => 2-Dehydro-3-deoxy-6-phospho-D-gluconate. ATP + 2-Dehydro-3-deoxy-D-gluconate <=> ADP + 2-Dehydro-3-deoxy-6-phospho-D-gluconate (R01541, EC 2.7.1.45). Catalysed by 2-dehydro-3-deoxygluconokinase: bsdcttw_00900, bsdcttw_28720.
* D-Glyceraldehyde 3-phosphate => 3-Phospho-D-glycerate. D-Glyceraldehyde 3-phosphate + NADP+ + H2O <=> 3-Phospho-D-glycerate + NADPH + H+ (R01058, EC 1.2.1.9). Catalysed by glyceraldehyde-3-phosphate dehydrogenase (NADP+): gapN (bsdcttw_27700).
* D-Fructose 6-phosphate <=> D-Fructose 1,6-bisphosphate. Diphosphate + D-Fructose 6-phosphate <=> Orthophosphate + D-Fructose 1,6-bisphosphate (R00764, EC 2.7.1.90). Catalysed by ATP-dependent phosphofructokinase / diphosphate-dependent phosphofructokinase: pfp.
* alpha-D-Glucose 6-phosphate <=> beta-D-Fructose 6-phosphate (R02740, EC 5.3.1.9). Catalysed by glucose-6-phosphate isomerase: pgi.
* D-Ribose <=> D-Ribose 5-phosphate. ATP + D-Ribose <=> ADP + D-Ribose 5-phosphate (R01051, EC 2.7.1.15). Catalysed by ribokinase: rbsK (bsdcttw_02430).
* alpha-D-Ribose 1-phosphate <=> D-Ribose 5-phosphate (R01057, EC 5.4.2.2). Catalysed by phosphoglucomutase: bsdcttw_39920, bsdcttw_44170.
* 2-Deoxy-D-ribose 5-phosphate <=> D-Glyceraldehyde 3-phosphate. 2-Deoxy-D-ribose 5-phosphate <=> D-Glyceraldehyde 3-phosphate + Acetaldehyde (R01066, EC 4.1.2.4). Catalysed by deoxyribose-phosphate aldolase: deoC_1 (bsdcttw_29510), deoC_2 (bsdcttw_42890).
* Deoxyribose <=> 2-Deoxy-D-ribose 5-phosphate. 2-Deoxy-D-ribose 5-phosphate + ADP <=> Deoxyribose + ATP (R02750, EC 2.7.1.15). Catalysed by ribokinase: rbsK.

Name of this pathway: Pentose phosphate pathway - Anaerocolumna chitinilytica
KEGG pathway acht00030
Class: Metabolism > Carbohydrate metabolism

The pentose phosphate pathway is a process of glucose turnover that produces NADPH as reducing equivalents and pentoses as essential parts of nucleotides. There are two different phases in the pathway. One is irreversible oxidative phase in which glucose-6P is converted to ribulose-5P by oxidative decarboxylation, and NADPH is generated. The other is reversible non-oxidative phase in which phosphorylated sugars are interconverted to generate xylulose-5P, ribulose-5P, and ribose-5P. Phosphoribosyl pyrophosphate (PRPP) formed from ribose-5P is an activated compound used in the biosynthesis of histidine and purine/pyrimidine nucleotides. This pathway map also shows the Entner-Doudoroff pathway where 6-P-gluconate is dehydrated and then cleaved into pyruvate and glyceraldehyde-3P.

Modules complete in this genome
* PRPP biosynthesis, ribose-5P => PRPP (M00005)
* Pentose phosphate pathway, non-oxidative phase, fructose-6P => ribose-5P (M00007)
